Nitrogen metabolism in Prevotella copri 2 (metagenomic species pangenome msp_0224)
Subsystem of Gut microbiome atlas model msp_0224, a genome-scale metabolic model of Prevotella copri 2 (metagenomic species pangenome msp_0224). It holds 6 reactions.
The model file names no subsystems; reactions are grouped by the subsystem or pathway that their identifiers have in BiGG, VMH, KEGG or MetaCyc, so a group may be only a fragment of its pathway.

reaction | equation | compartment | EC | gene rule | PMID
Carbonic acid hydro-lyase | H+ + H2CO3 <-> H2O + CO2 | cytosol | 4.2.1.1 | - | -
Ammonia:(acceptor) oxidoreductase | NADH + 2 H+ + Hydroxylamine -> H2O + NAD + NH3 | cytosol | 1.7.1.10, 1.7.99.1 | - | -
Nitrile aminohydrolase | 2 H2O + R-CN <-> NH3 + Carboxylic acid | cytosol | 3.5.5.1, 3.5.5.2, 3.5.5.5, 3.5.5.7 | - | -
ATP:carbamate phosphotransferase | ADP + Carbamoylphosphate -> ATP + H+ + Carbamate | cytosol | 2.7.2.2 | - | -
reduced ferredoxin:dinitrogen oxidoreductase (ATP-hydrolysing) | 16 H2O + 16 ATP + N2 + 8 Reducedferredoxin <-> 16 ADP + 16 Phosphate + 2 NH3 + 6 H+ + 8 Oxidizedferredoxin + H2 | cytosol | 1.18.6.1 | - | -
ethylnitronate:oxygen 2-oxidoreductase (nitrite-forming) | O2 + FMNH2 + Ethylnitronate -> H2O + FMN + Acetaldehyde + Nitrite | cytosol | 1.13.12.16 | - | -